CDP-diacylglycerol degradation in Methylocella tundrae

Class: Phospholipid metabolism. Proteins placed by automatic annotation (unreviewed entries).

Sub-pathway: phosphatidate from CDP-diacylglycerol
Step 1 of 1: CDP-diacylglycerol diphosphatase (EC 3.6.1.26). Genes: MPC4_10268 (A0A8B6M0I4)
  a CDP-1,2-diacyl-sn-glycerol + H2O = a 1,2-diacyl-sn-glycero-3-phosphate + CMP + 2 H(+) [RHEA:15221]
